Penicillin and cephalosporin biosynthesis - Streptomyces formicae
KEGG pathway sfk00311
Organism: Streptomyces formicae (Prokaryotes > Bacteria > Actinomycetota > Streptomyces)
Genes are placed on KEGG's reference pathway by orthology. The organism may not use every step.
Class: Metabolism > Biosynthesis of other secondary metabolites

Reactions
Isopenicillin N <=> Penicillin N (R04147, EC 5.1.1.17). Catalysed by isopenicillin-N epimerase: KY5_0714.
Cephalosporin C => Deacetylcephalosporin C. Cephalosporin C + H2O <=> Deacetylcephalosporin C + Acetate (R03062, EC 3.1.1.41). Catalysed by cephalosporin-C deacetylase: KY5_5200, KY5_7363.
Penicillin => 6-Aminopenicillanate. Penicillin + H2O <=> Carboxylate + 6-Aminopenicillanate (R02170, EC 3.5.1.11). Catalysed by penicillin G amidase: KY5_3385c.
Penicillin => Penicilloic acid. Penicillin + H2O <=> Penicilloic acid (R06363, EC 3.5.2.6). Catalysed by beta-lactamase class A: KY5_5681c.

Other genes on the map
KY5_4632: peptidase C45, acyl-coenzyme A:6-aminopenicillanic acid acyl-transferase [K19200]
KY5_7896c: Beta-lactamase class
